A KEGG organism pathway
Organism: Pseudomonas cannabina pv. alisalensis (Prokaryotes > Bacteria > other Gammaproteobacteria > Pseudomonas)
Genes are placed on KEGG's reference pathway by orthology. The organism may not use every step.

Reaction sequence 1
(1) Nitrate <=> Nitrite. Nitrite + Acceptor + H2O <=> Nitrate + Reduced acceptor (R00798, EC 1.7.99.-). Catalysed by assimilatory nitrate reductase catalytic subunit: JGS08_16375.
(2) Nitrite => Ammonia. Ammonia + 3 NAD+ + 2 H2O <=> Nitrite + 3 NADH + 3 H+ (R00787, EC 1.7.1.15). Catalysed by nitrite reductase (NADH) large subunit: nirB (JGS08_11425), JGS08_16370; nitrite reductase (NADH) small subunit: nirD (JGS08_11420).

Further reactions
Ammonia => L-Glutamine. ATP + L-Glutamate + Ammonia <=> ADP + Orthophosphate + L-Glutamine (R00253, EC 6.3.1.2). Catalysed by glutamine synthetase: glnT (JGS08_15180), glnA (JGS08_24730), JGS08_24980, JGS08_24985.
L-Glutamate <=> Ammonia. L-Glutamate + NAD+ + H2O <=> 2-Oxoglutarate + Ammonia + NADH + H+ (R00243, EC 1.4.1.2). Catalysed by glutamate dehydrogenase: JGS08_09355.
L-Glutamate <=> Ammonia. L-Glutamate + NADP+ + H2O <=> 2-Oxoglutarate + Ammonia + NADPH + H+ (R00248, EC 1.4.1.13). Catalysed by glutamate synthase (NADPH) large chain: gltB (JGS08_01375); glutamate synthase (NADPH) small chain: JGS08_01380.
L-Glutamine => L-Glutamate. 2 L-Glutamate + NADP+ <=> L-Glutamine + 2-Oxoglutarate + NADPH + H+ (R00114, EC 1.4.1.13). Catalysed by glutamate synthase (NADPH) large chain: gltB; glutamate synthase (NADPH) small chain: JGS08_01380.
CO2 => HCO3-. HCO3- + H+ <=> CO2 + H2O (R10092, EC 4.2.1.1). Catalysed by carbonic anhydrase: JGS08_00815, can (JGS08_04580), JGS08_19075.
HCO3- + Cyanate => Carbamate. Cyanate + H+ + HCO3- <=> CO2 + Carbamate (R03546, EC 4.2.1.104). Catalysed by cyanate lyase: cynS (JGS08_18130).
2-Nitropropane => Nitrite. Ethylnitronate + Oxygen + Reduced FMN <=> Acetaldehyde + Nitrite + FMN + H2O (R00025, EC 1.13.12.16). Catalysed by nitronate monooxygenase: JGS08_07195, JGS08_11615.
Formamide => Ammonia + Formate. Formamide + H2O <=> Formate + Ammonia (R00524, EC 3.5.1.49). Catalysed by formamidase: JGS08_19000.

Other genes on the map
JGS08_16360: NarK/NasA family nitrate transporter [K02575]

This pathway is Nitrogen metabolism - Pseudomonas cannabina pv. alisalensis.
KEGG pathway pcab00910
Class: Metabolism > Energy metabolism

The biological process of the nitrogen cycle is a complex interplay among different microorganisms catalyzing different reactions, where nitrogen is found in various oxidation states ranging from +5 in nitrate to -3 in ammonia. The core nitrogen cycle involves four reduction pathways and two oxidation pathways. Nitrogen fixation is the process of reducing atmospheric molecular nitrogen to ammonia, a biologically useful reduced form incorporated into amino acids and other vital compounds. The ability of fixing atmospheric nitrogen by the nitrogenase enzyme complex is present in restricted prokaryotes (diazotrophs). The other reduction pathways are assimilatory nitrate reduction and dissimilatory nitrate reduction both for conversion to ammonia, and denitrification. Denitrification is a respiration in which nitrate or nitrite is reduced as a terminal electron acceptor under low oxygen or anoxic conditions, producing gaseous nitrogen compounds (N2, NO and N2O) to the atmosphere. The two oxidation pathways are nitrification and anaerobic ammonium oxidation (anammox). Nitrification is the oxidation of ammonia (NH3) with oxygen into nitrite followed by the oxidation of nitrite into nitrate. The first step is performed by ammonia-oxidizing microorganisms (e.g., Nitrosomonas and Nitrosococcus) and the second step by nitrite-oxidizing microorganisms (e.g., Nitrobacter). Anammox is a biochemical process of oxidizing ammonium (NH4+) into dinitrogen gas (N2) using nitrite as an electron acceptor. It occurs in the anammoxosome, a membrane bound compartment inside the cytoplasm, of anammox bacteria (e.g., Planctomycetes).
